Reactions with no subsystem in Henningerozyma blattae (part 15 of 19)
Subsystem of ecModel_batch_improved (Yeast-Species-GEMs, ec_Tetrapisispora_blattae_GEM), a genome-scale metabolic model of Henningerozyma blattae. It holds 3507 reactions and 612 genes.

2640. triglyceride (1-18:1, 2-16:1, 3-18:1) [endoplasmic reticulum membrane] SLIME rxn
   triglyceride (1-18:1, 2-16:1, 3-18:1) [endoplasmic reticulum membrane] → 0.857395 triglyceride backbone [endoplasmic reticulum membrane] + 0.254413 C16:1 chain [cytoplasm] + 0.564934 C18:1 chain [cytoplasm]
   Note: NOTES: pseudo-reaction part of the SLIMEr formalism (PR #112); units in mg/gDWh

2641. triglyceride (1-18:1, 2-18:1, 3-18:1) [endoplasmic reticulum membrane] SLIME rxn
   triglyceride (1-18:1, 2-18:1, 3-18:1) [endoplasmic reticulum membrane] → 0.885449 triglyceride backbone [endoplasmic reticulum membrane] + 0.8474 C18:1 chain [cytoplasm]
   Note: NOTES: pseudo-reaction part of the SLIMEr formalism (PR #112); units in mg/gDWh

2642. (1->3)-beta-D-glucan transport
   (1->3)-beta-D-glucan [cell envelope] → (1->3)-beta-D-glucan [cytoplasm]

2643. (1->3)-beta-D-glucan transport (reversible)
   (1->3)-beta-D-glucan [cytoplasm] → (1->3)-beta-D-glucan [cell envelope]

2644. 1D-myo-inositol 1-phosphate transport
   1D-myo-inositol 1-phosphate [endoplasmic reticulum] → 1D-myo-inositol 1-phosphate [cytoplasm]

2645. 1D-myo-inositol 1-phosphate transport (reversible)
   1D-myo-inositol 1-phosphate [cytoplasm] → 1D-myo-inositol 1-phosphate [endoplasmic reticulum]

2646. 2-dehydro-3-deoxy-D-arabino-heptonate7-phohsphate transport
   7-phospho-2-dehydro-3-deoxy-D-arabino-heptonic acid [cytoplasm] → 7-phospho-2-dehydro-3-deoxy-D-arabino-heptonic acid [mitochondrion]

2647. 2-dehydro-3-deoxy-D-arabino-heptonate7-phohsphate transport (reversible)
   7-phospho-2-dehydro-3-deoxy-D-arabino-heptonic acid [mitochondrion] → 7-phospho-2-dehydro-3-deoxy-D-arabino-heptonic acid [cytoplasm]

2648. 2-dehydropantoate transport
   2-dehydropantoate [cytoplasm] → 2-dehydropantoate [mitochondrion]

2649. 2-dehydropantoate transport (reversible)
   2-dehydropantoate [mitochondrion] → 2-dehydropantoate [cytoplasm]

2650. 2-isopropylmalate transport
   2-isopropylmalate [cytoplasm] → 2-isopropylmalate [extracellular]

2651. 2-isopropylmalate transport (reversible)
   2-isopropylmalate [extracellular] → 2-isopropylmalate [cytoplasm]

2652. 2-isopropylmalate transport
   2-isopropylmalate [cytoplasm] → 2-isopropylmalate [mitochondrion]
   Genes: I2H010_TETBL

2653. 2-isopropylmalate transport (reversible)
   2-isopropylmalate [mitochondrion] → 2-isopropylmalate [cytoplasm]
   Genes: I2H010_TETBL

2654. 2-methyl-1-butanol transport
   2-methylbutanol [cytoplasm] → 2-methylbutanol [extracellular]

2655. 2-methyl-1-butanol transport (reversible)
   2-methylbutanol [extracellular] → 2-methylbutanol [cytoplasm]

2656. 2-methyl-1-butanol transport
   2-methylbutanol [cytoplasm] → 2-methylbutanol [mitochondrion]

2657. 2-methyl-1-butanol transport (reversible)
   2-methylbutanol [mitochondrion] → 2-methylbutanol [cytoplasm]

2658. 2-methylbutanal transport
   2-methylbutanal [cytoplasm] → 2-methylbutanal [extracellular]

2659. 2-methylbutanal transport (reversible)
   2-methylbutanal [extracellular] → 2-methylbutanal [cytoplasm]

2660. 2-methylbutanal transport
   2-methylbutanal [cytoplasm] → 2-methylbutanal [mitochondrion]

2661. 2-methylbutanal transport (reversible)
   2-methylbutanal [mitochondrion] → 2-methylbutanal [cytoplasm]

2662. 2-methylpropanal transport
   isobutyraldehyde [cytoplasm] → isobutyraldehyde [extracellular]

2663. 2-methylpropanal transport (reversible)
   isobutyraldehyde [extracellular] → isobutyraldehyde [cytoplasm]

2664. 2-methylpropanal transport
   isobutyraldehyde [cytoplasm] → isobutyraldehyde [mitochondrion]

2665. 2-methylpropanal transport (reversible)
   isobutyraldehyde [mitochondrion] → isobutyraldehyde [cytoplasm]

2666. 2-phenylethanol transport
   2-phenylethanol [extracellular] → 2-phenylethanol [cytoplasm]

2667. 2-phenylethanol transport (reversible)
   2-phenylethanol [cytoplasm] → 2-phenylethanol [extracellular]

2668. 2-phenylethanol transport (reversible)
   2-phenylethanol [cytoplasm] → 2-phenylethanol [mitochondrion]

2669. 2-phenylethanol transport
   2-phenylethanol [mitochondrion] → 2-phenylethanol [cytoplasm]

2670. 3-carboxy-4-methyl-2-oxopentanoate transport
   (2S)-2-isopropyl-3-oxosuccinate [cytoplasm] → (2S)-2-isopropyl-3-oxosuccinate [mitochondrion]

2671. 3-carboxy-4-methyl-2-oxopentanoate transport (reversible)
   (2S)-2-isopropyl-3-oxosuccinate [mitochondrion] → (2S)-2-isopropyl-3-oxosuccinate [cytoplasm]

2672. 3-methyl-2-oxopentanoate transport
   (S)-3-methyl-2-oxopentanoate [cytoplasm] → (S)-3-methyl-2-oxopentanoate [mitochondrion]

2673. 3-methyl-2-oxopentanoate transport (reversible)
   (S)-3-methyl-2-oxopentanoate [mitochondrion] → (S)-3-methyl-2-oxopentanoate [cytoplasm]

2674. 3-methyl-oxopentanoate trasport (reversible)
   (S)-3-methyl-2-oxopentanoate [cytoplasm] → (S)-3-methyl-2-oxopentanoate [extracellular]

2675. 3-methyl-oxopentanoate trasport
   (S)-3-methyl-2-oxopentanoate [extracellular] → (S)-3-methyl-2-oxopentanoate [cytoplasm]

2676. 3-methylbutanal transport
   3-methylbutanal [cytoplasm] → 3-methylbutanal [extracellular]

2677. 3-methylbutanal transport (reversible)
   3-methylbutanal [extracellular] → 3-methylbutanal [cytoplasm]

2678. 3-methylbutanal transport
   3-methylbutanal [cytoplasm] → 3-methylbutanal [mitochondrion]

2679. 3-methylbutanal transport (reversible)
   3-methylbutanal [mitochondrion] → 3-methylbutanal [cytoplasm]

2680. 3-octaprenyl-4-hydroxybenzoate transport
   3-hexaprenyl-4-hydroxybenzoic acid [cytoplasm] → 3-hexaprenyl-4-hydroxybenzoic acid [mitochondrion]

2681. 3-octaprenyl-4-hydroxybenzoate transport (reversible)
   3-hexaprenyl-4-hydroxybenzoic acid [mitochondrion] → 3-hexaprenyl-4-hydroxybenzoic acid [cytoplasm]

2682. 3-hexaprenyl-4,5-dihydroxybenzoate hydroxylase (arm)
   3-hexaprenyl-4-hydroxybenzoic acid + 0.5 oxygen → pmet_r_0043  (cytoplasm)
   Genes: I2H6W6_TETBL or I2GVB7_TETBL

2683. 4-hydroxy-2-oxoglutarate transport
   4-hydroxy-2-oxoglutarate [cytoplasm] → 4-hydroxy-2-oxoglutarate [mitochondrion]

2684. 4-hydroxy-2-oxoglutarate transport (reversible)
   4-hydroxy-2-oxoglutarate [mitochondrion] → 4-hydroxy-2-oxoglutarate [cytoplasm]

2685. 4-hydroxy-2-oxoglutarate transport
   4-hydroxy-2-oxoglutarate [cytoplasm] → 4-hydroxy-2-oxoglutarate [peroxisome]

2686. 4-hydroxy-2-oxoglutarate transport (reversible)
   4-hydroxy-2-oxoglutarate [peroxisome] → 4-hydroxy-2-oxoglutarate [cytoplasm]

2687. 5-aminolevulinate transport
   5-aminolevulinate [cytoplasm] → 5-aminolevulinate [mitochondrion]

2688. 5-aminolevulinate transport (reversible)
   5-aminolevulinate [mitochondrion] → 5-aminolevulinate [cytoplasm]

2689. 7,8-diaminononanoate transport
   7,8-diaminononanoate [extracellular] → 7,8-diaminononanoate [cytoplasm]

2690. 7,8-diaminononanoate transport (reversible)
   7,8-diaminononanoate [cytoplasm] → 7,8-diaminononanoate [extracellular]

2691. ceramide transport
   ceramide-1 (C24) [Golgi] → ceramide-1 (C24) [endoplasmic reticulum]

2692. ceramide transport (reversible)
   ceramide-1 (C24) [endoplasmic reticulum] → ceramide-1 (C24) [Golgi]

2693. ceramide-1 (C24) [Golgi] SLIME rxn
   ceramide-1 (C24) [Golgi] → 0.652142 ceramide backbone [Golgi] + 0.284483 C18:0 chain [cytoplasm] + 0.368644 C24:0 chain [cytoplasm]
   Note: NOTES: pseudo-reaction part of the SLIMEr formalism (PR #112); units in mg/gDWh

2694. ceramide transport
   ceramide-2 (C24) [Golgi] → ceramide-2 (C24) [endoplasmic reticulum]

2695. ceramide transport (reversible)
   ceramide-2 (C24) [endoplasmic reticulum] → ceramide-2 (C24) [Golgi]

2696. ceramide-2 (C24) [Golgi] SLIME rxn
   ceramide-2 (C24) [Golgi] → 0.668141 ceramide backbone [Golgi] + 0.284483 C18:0 chain [cytoplasm] + 0.368644 C24:0 chain [cytoplasm]
   Note: NOTES: pseudo-reaction part of the SLIMEr formalism (PR #112); units in mg/gDWh

2697. ceramide transport
   ceramide-1 (C26) [Golgi] → ceramide-1 (C26) [endoplasmic reticulum]

2698. ceramide transport (reversible)
   ceramide-1 (C26) [endoplasmic reticulum] → ceramide-1 (C26) [Golgi]

2699. ceramide-1 (C26) [Golgi] SLIME rxn
   ceramide-1 (C26) [Golgi] → 0.680196 ceramide backbone [Golgi] + 0.284483 C18:0 chain [cytoplasm] + 0.396698 C26:0 chain [cytoplasm]
   Note: NOTES: pseudo-reaction part of the SLIMEr formalism (PR #112); units in mg/gDWh

2700. ceramide transport
   ceramide-2 (C26) [Golgi] → ceramide-2 (C26) [endoplasmic reticulum]

2701. ceramide transport (reversible)
   ceramide-2 (C26) [endoplasmic reticulum] → ceramide-2 (C26) [Golgi]

2702. ceramide-2 (C26) [Golgi] SLIME rxn
   ceramide-2 (C26) [Golgi] → 0.696195 ceramide backbone [Golgi] + 0.284483 C18:0 chain [cytoplasm] + 0.396698 C26:0 chain [cytoplasm]
   Note: NOTES: pseudo-reaction part of the SLIMEr formalism (PR #112); units in mg/gDWh

2703. cytidylate kinase (dCMP)
   ATP + dCMP → ADP + dCDP  (cytoplasm)

2704. dCDP transport
   dCDP [cytoplasm] → dCDP [nucleus]

2705. dCDP transport (reversible)
   dCDP [nucleus] → dCDP [cytoplasm]

2706. cytidylate kinase (dCMP) (reversible)
   ADP + dCDP → ATP + dCMP  (cytoplasm)

2707. D-arabinose transport
   D-arabinose [extracellular] → D-arabinose [cytoplasm]
   Genes: I2H3X0_TETBL or Tetrapisispora_blattae@Seq_1400 or I2GVJ8_TETBL or I2GVL6_TETBL or I2GVI7_TETBL or I2GXS5_TETBL or I2H9F9_TETBL or I2H4E8_TETBL or I2GVJ0_TETBL or I2H9F9_TETBL or I2GVI9_TETBL or I2GUX2_TETBL or I2H3W9_TETBL or I2H3X0_TETBL or I2GVJ1_TETBL or I2H9F9_TETBL or I2H5Q0_TETBL or I2GVJ5_TETBL

2708. arabinose reductase (D-arabinose)
   D-arabinose + H+ + NADPH → NADP(+) + D-arabinitol  (cytoplasm)
   Genes: I2GWY1_TETBL or I2GUR2_TETBL or I2H5R2_TETBL
   Note: NOTES: added after the Biolog update (PR #149); D-arabinose_C Source

2709. D-arabinitol:NAT 4-oxidoreductase, EC 1.1.1.11
   NAD + D-arabinitol → D-xylulose + H+ + NADH  (cytoplasm)
   Note: NOTES: added after the Biolog update (PR #149); rhea:17921;D-arabinose_C Source

2710. D-arabinose transport (reversible)
   D-arabinose [cytoplasm] → D-arabinose [extracellular]
   Genes: I2H3X0_TETBL or Tetrapisispora_blattae@Seq_1400 or I2GVJ8_TETBL or I2GVL6_TETBL or I2GVI7_TETBL or I2GXS5_TETBL or I2H9F9_TETBL or I2H4E8_TETBL or I2GVJ0_TETBL or I2H9F9_TETBL or I2GVI9_TETBL or I2GUX2_TETBL or I2H3W9_TETBL or I2H3X0_TETBL or I2GVJ1_TETBL or I2H9F9_TETBL or I2H5Q0_TETBL or I2GVJ5_TETBL

2711. D-erythrose 4-phosphate transport
   D-erythrose 4-phosphate [cytoplasm] → D-erythrose 4-phosphate [mitochondrion]

2712. D-erythrose 4-phosphate transport (reversible)
   D-erythrose 4-phosphate [mitochondrion] → D-erythrose 4-phosphate [cytoplasm]

2713. D-sorbitol transport
   D-glucitol [extracellular] → D-glucitol [cytoplasm]
   Genes: I2H3X0_TETBL or Tetrapisispora_blattae@Seq_1400 or I2GVJ8_TETBL or I2GVL6_TETBL or I2GVI7_TETBL or I2GXS5_TETBL or I2H9F9_TETBL or I2H4E8_TETBL or I2GVJ0_TETBL or I2H9F9_TETBL or I2GVI9_TETBL or I2GUX2_TETBL or I2H3W9_TETBL or I2H3X0_TETBL or I2GVJ1_TETBL or I2H9F9_TETBL or I2H5Q0_TETBL or I2GVJ5_TETBL

2714. D-sorbitol transport (reversible)
   D-glucitol [cytoplasm] → D-glucitol [extracellular]
   Genes: I2H3X0_TETBL or Tetrapisispora_blattae@Seq_1400 or I2GVJ8_TETBL or I2GVL6_TETBL or I2GVI7_TETBL or I2GXS5_TETBL or I2H9F9_TETBL or I2H4E8_TETBL or I2GVJ0_TETBL or I2H9F9_TETBL or I2GVI9_TETBL or I2GUX2_TETBL or I2H3W9_TETBL or I2H3X0_TETBL or I2GVJ1_TETBL or I2H9F9_TETBL or I2H5Q0_TETBL or I2GVJ5_TETBL

2715. D-xylose transport
   D-xylose [extracellular] → D-xylose [cytoplasm]
   Genes: I2H3X0_TETBL or Tetrapisispora_blattae@Seq_1400 or I2GVJ8_TETBL or I2GVL6_TETBL or I2GVI7_TETBL or I2GXS5_TETBL or I2H9F9_TETBL or I2H4E8_TETBL or I2GVJ0_TETBL or I2H9F9_TETBL or I2GVI9_TETBL or I2GUX2_TETBL or I2H3W9_TETBL or I2H3X0_TETBL or I2GVJ1_TETBL or I2H9F9_TETBL or I2H5Q0_TETBL or I2GVJ5_TETBL

2716. D-xylose transport (reversible)
   D-xylose [cytoplasm] → D-xylose [extracellular]
   Genes: I2H3X0_TETBL or Tetrapisispora_blattae@Seq_1400 or I2GVJ8_TETBL or I2GVL6_TETBL or I2GVI7_TETBL or I2GXS5_TETBL or I2H9F9_TETBL or I2H4E8_TETBL or I2GVJ0_TETBL or I2H9F9_TETBL or I2GVI9_TETBL or I2GUX2_TETBL or I2H3W9_TETBL or I2H3X0_TETBL or I2GVJ1_TETBL or I2H9F9_TETBL or I2H5Q0_TETBL or I2GVJ5_TETBL

2717. deamino-NAD+ diffusion
   deamido-NAD(+) [cytoplasm] → deamido-NAD(+) [nucleus]

2718. deamino-NAD+ diffusion (reversible)
   deamido-NAD(+) [nucleus] → deamido-NAD(+) [cytoplasm]

2719. dihydrofolate transport
   dihydrofolic acid [cytoplasm] → dihydrofolic acid [mitochondrion]

2720. dihydrofolate transport (reversible)
   dihydrofolic acid [mitochondrion] → dihydrofolic acid [cytoplasm]

2721. dihydropteroate transport
   7,8-dihydropteroate [cytoplasm] → 7,8-dihydropteroate [mitochondrion]

2722. dihydropteroate transport (reversible)
   7,8-dihydropteroate [mitochondrion] → 7,8-dihydropteroate [cytoplasm]

2723. dihydroxyacetone phosphate transport
   dihydroxyacetone phosphate [mitochondrion] → dihydroxyacetone phosphate [cytoplasm]

2724. methylglyoxal synthase
   dihydroxyacetone phosphate → methylglyoxal + phosphate  (cytoplasm)

2725. dihydroxyacetone phosphate transport, cytoplasm-ER membrane
   dihydroxyacetone phosphate [cytoplasm] → dihydroxyacetone phosphate [endoplasmic reticulum membrane]

2726. dihydroxyacetone phosphate transport, cytoplasm-ER membrane (reversible)
   dihydroxyacetone phosphate [endoplasmic reticulum membrane] → dihydroxyacetone phosphate [cytoplasm]

2727. dihydroxyacetone phosphate transport, cytoplasm-lipid particle
   dihydroxyacetone phosphate [cytoplasm] → dihydroxyacetone phosphate [lipid particle]

2728. dihydroxyacetone phosphate transport, cytoplasm-lipid particle (reversible)
   dihydroxyacetone phosphate [lipid particle] → dihydroxyacetone phosphate [cytoplasm]

2729. dihydroxyacetone phosphate transport (reversible)
   dihydroxyacetone phosphate [cytoplasm] → dihydroxyacetone phosphate [mitochondrion]

2730. dTTP uniport
   dTTP [extracellular] → dTTP [cytoplasm]

2731. dTTP uniport (reversible)
   dTTP [cytoplasm] → dTTP [extracellular]

2732. dUDP diffusion
   dUDP [cytoplasm] → dUDP [nucleus]

2733. dUDP diffusion (reversible)
   dUDP [nucleus] → dUDP [cytoplasm]

2734. farnesyl diphosphate transport
   farnesyl diphosphate [cytoplasm] → farnesyl diphosphate [mitochondrion]

2735. farnesyl diphosphate transport (reversible)
   farnesyl diphosphate [mitochondrion] → farnesyl diphosphate [cytoplasm]

2736. farnesyl diphosphate transport
   farnesyl diphosphate [cytoplasm] → farnesyl diphosphate [lipid particle]
   Note: NOTES: added after Gapfilling (PR #185); MNXR99646

2737. farnesyl diphosphate transport (reversible)
   farnesyl diphosphate [lipid particle] → farnesyl diphosphate [cytoplasm]
   Note: NOTES: added after Gapfilling (PR #185); MNXR99646

2738. fatty acid transport
   decanoate [cytoplasm] → decanoate [peroxisome]

2739. fatty acid transport (reversible)
   decanoate [peroxisome] → decanoate [cytoplasm]

2740. decanoate (n-C10:0) transport (reversible)
   decanoate [cytoplasm] → decanoate [extracellular]

2741. decanoate (n-C10:0) transport
   decanoate [extracellular] → decanoate [cytoplasm]

2742. fatty acid transport
   laurate [cytoplasm] → laurate [peroxisome]
   Genes: I2H6Z5_TETBL and I2H0U0_TETBL

2743. fatty acid transport (reversible)
   laurate [peroxisome] → laurate [cytoplasm]
   Genes: I2H6Z5_TETBL and I2H0U0_TETBL

2744. laurate transport, cytoplasm-ER membrane
   laurate [cytoplasm] → laurate [endoplasmic reticulum membrane]

2745. laurate transport, ER membrane-lipid particle
   laurate [endoplasmic reticulum membrane] → laurate [lipid particle]

2746. laurate transport, ER membrane-lipid particle (reversible)
   laurate [lipid particle] → laurate [endoplasmic reticulum membrane]

2747. laurate transport, cytoplasm-ER membrane (reversible)
   laurate [endoplasmic reticulum membrane] → laurate [cytoplasm]

2748. laurate (n-C12:0) transport (reversible)
   laurate [cytoplasm] → laurate [extracellular]

2749. laurate (n-C12:0) transport
   laurate [extracellular] → laurate [cytoplasm]

2750. fatty acid transport
   myristate [cytoplasm] → myristate [peroxisome]
   Genes: I2H6Z5_TETBL and I2H0U0_TETBL

2751. fatty acid transport (reversible)
   myristate [peroxisome] → myristate [cytoplasm]
   Genes: I2H6Z5_TETBL and I2H0U0_TETBL

2752. myristate transport, cytoplasm-ER membrane
   myristate [cytoplasm] → myristate [endoplasmic reticulum membrane]

2753. myristate transport, ER membrane-lipid particle
   myristate [endoplasmic reticulum membrane] → myristate [lipid particle]

2754. myristate transport, ER membrane-lipid particle (reversible)
   myristate [lipid particle] → myristate [endoplasmic reticulum membrane]

2755. myristate transport, cytoplasm-ER membrane (reversible)
   myristate [endoplasmic reticulum membrane] → myristate [cytoplasm]

2756. myristate (n-C14:0) transport (reversible)
   myristate [cytoplasm] → myristate [extracellular]

2757. myristate (n-C14:0) transport
   myristate [extracellular] → myristate [cytoplasm]

2758. fatty acid transport
   palmitate [cytoplasm] → palmitate [peroxisome]
   Genes: I2H6Z5_TETBL and I2H0U0_TETBL

2759. fatty acid transport (reversible)
   palmitate [peroxisome] → palmitate [cytoplasm]
   Genes: I2H6Z5_TETBL and I2H0U0_TETBL

2760. palmitate transport, cytoplasm-ER membrane
   palmitate [cytoplasm] → palmitate [endoplasmic reticulum membrane]

2761. palmitate transport, cytoplasm-ER membrane (reversible)
   palmitate [endoplasmic reticulum membrane] → palmitate [cytoplasm]

2762. hexadecanoate (n-C16:0) transport, cytoplasm-lipid particle
   palmitate [cytoplasm] → palmitate [lipid particle]

2763. hexadecanoate (n-C16:0) transport, cytoplasm-lipid particle (reversible)
   palmitate [lipid particle] → palmitate [cytoplasm]

2764. hexadecanoate (n-C16:0) transport (reversible)
   palmitate [cytoplasm] → palmitate [extracellular]

2765. hexadecanoate (n-C16:0) transport
   palmitate [extracellular] → palmitate [cytoplasm]

2766. palmitate transport, cell envelope-cytoplasm (reversible)
   palmitate [cytoplasm] → palmitate [cell envelope]

2767. palmitate transport, cell envelope-cytoplasm
   palmitate [cell envelope] → palmitate [cytoplasm]

2768. palmitate transport, mitochondrial membrane-cytoplasm (reversible)
   palmitate [cytoplasm] → palmitate [mitochondrial membrane]

2769. palmitate transport, mitochondrial membrane-cytoplasm
   palmitate [mitochondrial membrane] → palmitate [cytoplasm]

2770. fatty acid transport
   octanoate [cytoplasm] → octanoate [peroxisome]

2771. fatty acid transport (reversible)
   octanoate [peroxisome] → octanoate [cytoplasm]

2772. octanoate (n-C8:0) transport (reversible)
   octanoate [cytoplasm] → octanoate [extracellular]

2773. octanoate (n-C8:0) transport
   octanoate [extracellular] → octanoate [cytoplasm]

2774. glucose transport, vacuolar
   D-glucose [cytoplasm] → D-glucose [vacuole]
   Genes: I2GYU8_TETBL

2775. glucose transport, vacuolar (reversible)
   D-glucose [vacuole] → D-glucose [cytoplasm]
   Genes: I2GYU8_TETBL

2776. beta-glucosidase (methyl-alpha-D-glucoside) (reversible), EC 3.2.1.21
   D-glucose + methanol → H2O + methyl alpha-D-glucopyranoside  (cytoplasm)
   Note: NOTES: added after the Biolog update (PR #149); seed:rxn09978;methyl alpha-D-glucopyranoside_C Source

2777. beta-glucosidase (methyl-alpha-D-glucoside), EC 3.2.1.21
   H2O + methyl alpha-D-glucopyranoside → D-glucose + methanol  (cytoplasm)
   Note: NOTES: added after the Biolog update (PR #149); seed:rxn09978;methyl alpha-D-glucopyranoside_C Source

2778. ATP:D-glucose 6-phosphotransferase (arm)
   ATP + D-glucose → pmet_r_4235  (cytoplasm)
   Genes: I2GWP2_TETBL or I2GVZ6_TETBL

2779. Methanol diffusion
   methanol [cytoplasm] → methanol [extracellular]
   Note: NOTES: added after the Biolog update (PR #149); rhea:34871;methyl alpha-D-glucopyranoside_C Source

2780. Methanol diffusion (reversible)
   methanol [extracellular] → methanol [cytoplasm]
   Note: NOTES: added after the Biolog update (PR #149); rhea:34871;methyl alpha-D-glucopyranoside_C Source

2781. alpha-Methyl-D-glucoside transport via proton symport (reversible)
   H+ [cytoplasm] + methyl alpha-D-glucopyranoside [cytoplasm] → H+ [extracellular] + methyl alpha-D-glucopyranoside [extracellular]
   Note: NOTES: added after the Biolog update (PR #149); seed:rxn12524;methyl alpha-D-glucopyranoside_C Source

2782. alpha-Methyl-D-glucoside transport via proton symport
   H+ [extracellular] + methyl alpha-D-glucopyranoside [extracellular] → H+ [cytoplasm] + methyl alpha-D-glucopyranoside [cytoplasm]
   Note: NOTES: added after the Biolog update (PR #149); seed:rxn12524;methyl alpha-D-glucopyranoside_C Source

2783. glycerol-3-phosphate shuttle
   glycerol 3-phosphate [cytoplasm] → glycerol 3-phosphate [mitochondrion]

2784. glycerol 3-phosphate transport, mitochondrion-mitochondrial membrane
   glycerol 3-phosphate [mitochondrion] → glycerol 3-phosphate [mitochondrial membrane]

2785. glycerol 3-phosphate transport, mitochondrion-mitochondrial membrane (reversible)
   glycerol 3-phosphate [mitochondrial membrane] → glycerol 3-phosphate [mitochondrion]

2786. glycerol-3-phosphate shuttle (reversible)
   glycerol 3-phosphate [mitochondrion] → glycerol 3-phosphate [cytoplasm]

2787. glycerol 3-phosphate transport, cytoplasm-ER membrane
   glycerol 3-phosphate [cytoplasm] → glycerol 3-phosphate [endoplasmic reticulum membrane]

2788. glycerol 3-phosphate transport, cytoplasm-ER membrane (reversible)
   glycerol 3-phosphate [endoplasmic reticulum membrane] → glycerol 3-phosphate [cytoplasm]

2789. glycerol 3-phosphate transport, cytoplasm-lipid particle
   glycerol 3-phosphate [cytoplasm] → glycerol 3-phosphate [lipid particle]

2790. glycerol 3-phosphate transport, cytoplasm-lipid particle (reversible)
   glycerol 3-phosphate [lipid particle] → glycerol 3-phosphate [cytoplasm]

2791. hydroxymethylglutaryl-CoA transport
   3-hydroxy-3-methylglutaryl-CoA [cytoplasm] → 3-hydroxy-3-methylglutaryl-CoA [mitochondrion]

2792. hydroxymethylglutaryl-CoA transport (reversible)
   3-hydroxy-3-methylglutaryl-CoA [mitochondrion] → 3-hydroxy-3-methylglutaryl-CoA [cytoplasm]

2793. hypoxanthine transport
   hypoxanthine [extracellular] → hypoxanthine [cytoplasm]

2794. hypoxanthine transport (reversible)
   hypoxanthine [cytoplasm] → hypoxanthine [extracellular]

2795. indole-3-acetaldehyde transport
   indol-3-ylacetaldehyde [cytoplasm] → indol-3-ylacetaldehyde [mitochondrion]

2796. indole-3-acetaldehyde transport (reversible)
   indol-3-ylacetaldehyde [mitochondrion] → indol-3-ylacetaldehyde [cytoplasm]

2797. indole-3-acetaldehyde transport
   indol-3-ylacetaldehyde [cytoplasm] → indol-3-ylacetaldehyde [extracellular]

2798. indole-3-acetaldehyde transport (reversible)
   indol-3-ylacetaldehyde [extracellular] → indol-3-ylacetaldehyde [cytoplasm]

2799. Indole-3-acetaldehyde:NAD+ oxidoreductase, EC 1.2.1.3
   H2O + indol-3-ylacetaldehyde + NAD → 2 H+ + indole-3-acetate + NADH  (cytoplasm)
   Genes: I2H8M2_TETBL
   Note: NOTES: added after new annotation (PR #142)

2800. indole-3-acetate transport
   indole-3-acetate [cytoplasm] → indole-3-acetate [mitochondrion]

2801. indole-3-acetate transport (reversible)
   indole-3-acetate [mitochondrion] → indole-3-acetate [cytoplasm]

2802. L-arabinitol transport
   L-arabinitol [extracellular] → L-arabinitol [cytoplasm]

2803. L-arabinitol:NAD+ 4-oxidoreductase (L-xylulose-forming), EC 1.1.1.12
   L-arabinitol + NAD → H+ + NADH + L-xylulose  (cytoplasm)
   Note: NOTES: added after the Biolog update (PR #149); rhea:16381;D-arabinose_C Source

2804. L-arabinitol transport (reversible)
   L-arabinitol [cytoplasm] → L-arabinitol [extracellular]

2805. L-arabinoase transport
   L-arabinose [extracellular] → L-arabinose [cytoplasm]
   Genes: I2H3X0_TETBL or Tetrapisispora_blattae@Seq_1400 or I2GVJ8_TETBL or I2GVL6_TETBL or I2GVI7_TETBL or I2GXS5_TETBL or I2H9F9_TETBL or I2H4E8_TETBL or I2GVJ0_TETBL or I2H9F9_TETBL or I2GVI9_TETBL or I2GUX2_TETBL or I2H3W9_TETBL or I2H3X0_TETBL or I2GVJ1_TETBL or I2H9F9_TETBL or I2H5Q0_TETBL or I2GVJ5_TETBL

2806. L-arabinoase transport (reversible)
   L-arabinose [cytoplasm] → L-arabinose [extracellular]
   Genes: I2H3X0_TETBL or Tetrapisispora_blattae@Seq_1400 or I2GVJ8_TETBL or I2GVL6_TETBL or I2GVI7_TETBL or I2GXS5_TETBL or I2H9F9_TETBL or I2H4E8_TETBL or I2GVJ0_TETBL or I2H9F9_TETBL or I2GVI9_TETBL or I2GUX2_TETBL or I2H3W9_TETBL or I2H3X0_TETBL or I2GVJ1_TETBL or I2H9F9_TETBL or I2H5Q0_TETBL or I2GVJ5_TETBL

2807. L-erythro-4-hydroxyglutamate transport
   erythro-4-hydroxy-L-glutamic acid [cytoplasm] → erythro-4-hydroxy-L-glutamic acid [mitochondrion]

2808. L-erythro-4-hydroxyglutamate transport (reversible)
   erythro-4-hydroxy-L-glutamic acid [mitochondrion] → erythro-4-hydroxy-L-glutamic acid [cytoplasm]

2809. L-erythro-4-hydroxyglutamate transport
   erythro-4-hydroxy-L-glutamic acid [cytoplasm] → erythro-4-hydroxy-L-glutamic acid [peroxisome]

2810. L-erythro-4-hydroxyglutamate transport (reversible)
   erythro-4-hydroxy-L-glutamic acid [peroxisome] → erythro-4-hydroxy-L-glutamic acid [cytoplasm]

2811. L-glutamate 5-semialdehyde dehydratase
   L-glutamic 5-semialdehyde → 1-pyrroline-5-carboxylate + H+ + H2O  (cytoplasm)

2812. L-glutamate 5-semialdehyde dehydratase (reversible)
   1-pyrroline-5-carboxylate + H+ + H2O → L-glutamic 5-semialdehyde  (cytoplasm)

2813. L-homoserine transport
   L-homoserine [extracellular] → L-homoserine [cytoplasm]

2814. L-homoserine transport (reversible)
   L-homoserine [cytoplasm] → L-homoserine [extracellular]

2815. L-sorbitol transport
   L-glucitol [extracellular] → L-glucitol [cytoplasm]
   Genes: I2H3X0_TETBL or Tetrapisispora_blattae@Seq_1400 or I2GVJ8_TETBL or I2GVL6_TETBL or I2GVI7_TETBL or I2GXS5_TETBL or I2H9F9_TETBL or I2H4E8_TETBL or I2GVJ0_TETBL or I2H9F9_TETBL or I2GVI9_TETBL or I2GUX2_TETBL or I2H3W9_TETBL or I2H3X0_TETBL or I2GVJ1_TETBL or I2H9F9_TETBL or I2H5Q0_TETBL or I2GVJ5_TETBL

2816. L-sorbitol transport (reversible)
   L-glucitol [cytoplasm] → L-glucitol [extracellular]
   Genes: I2H3X0_TETBL or Tetrapisispora_blattae@Seq_1400 or I2GVJ8_TETBL or I2GVL6_TETBL or I2GVI7_TETBL or I2GXS5_TETBL or I2H9F9_TETBL or I2H4E8_TETBL or I2GVJ0_TETBL or I2H9F9_TETBL or I2GVI9_TETBL or I2GUX2_TETBL or I2H3W9_TETBL or I2H3X0_TETBL or I2GVJ1_TETBL or I2H9F9_TETBL or I2H5Q0_TETBL or I2GVJ5_TETBL

2817. L-sorbose transport
   L-sorbose [extracellular] → L-sorbose [cytoplasm]
   Genes: I2H3X0_TETBL or Tetrapisispora_blattae@Seq_1400 or I2GVJ8_TETBL or I2GVL6_TETBL or I2GVI7_TETBL or I2GXS5_TETBL or I2H9F9_TETBL or I2H4E8_TETBL or I2GVJ0_TETBL or I2H9F9_TETBL or I2GVI9_TETBL or I2GUX2_TETBL or I2H3W9_TETBL or I2H3X0_TETBL or I2GVJ1_TETBL or I2H9F9_TETBL or I2H5Q0_TETBL or I2GVJ5_TETBL

2818. L-sorbose transport (reversible)
   L-sorbose [cytoplasm] → L-sorbose [extracellular]
   Genes: I2H3X0_TETBL or Tetrapisispora_blattae@Seq_1400 or I2GVJ8_TETBL or I2GVL6_TETBL or I2GVI7_TETBL or I2GXS5_TETBL or I2H9F9_TETBL or I2H4E8_TETBL or I2GVJ0_TETBL or I2H9F9_TETBL or I2GVI9_TETBL or I2GUX2_TETBL or I2H3W9_TETBL or I2H3X0_TETBL or I2GVJ1_TETBL or I2H9F9_TETBL or I2H5Q0_TETBL or I2GVJ5_TETBL

2819. mannan transport
   mannan [cytoplasm] → mannan [endoplasmic reticulum]

2820. mannan transport (reversible)
   mannan [endoplasmic reticulum] → mannan [cytoplasm]

2821. palmitoyl-CoA transport
   palmitoyl-CoA [cytoplasm] → palmitoyl-CoA [endoplasmic reticulum]

2822. palmitoyl-CoA transport (reversible)
   palmitoyl-CoA [endoplasmic reticulum] → palmitoyl-CoA [cytoplasm]

2823. palmitoyl-CoA transport, cytoplasm-ER membrane
   palmitoyl-CoA [cytoplasm] → palmitoyl-CoA [endoplasmic reticulum membrane]

2824. palmitoyl-CoA transport, cytoplasm-ER membrane (reversible)
   palmitoyl-CoA [endoplasmic reticulum membrane] → palmitoyl-CoA [cytoplasm]

2825. palmitoyl-CoA transport, cytoplasm-lipid particle
   palmitoyl-CoA [cytoplasm] → palmitoyl-CoA [lipid particle]

2826. palmitoyl-CoA transport, cytoplasm-lipid particle (reversible)
   palmitoyl-CoA [lipid particle] → palmitoyl-CoA [cytoplasm]

2827. PAP uniport
   adenosine 3',5'-bismonophosphate [extracellular] → adenosine 3',5'-bismonophosphate [cytoplasm]

2828. PAP uniport (reversible)
   adenosine 3',5'-bismonophosphate [cytoplasm] → adenosine 3',5'-bismonophosphate [extracellular]

2829. phenylacetaldehyde transport
   phenylacetaldehyde [cytoplasm] → phenylacetaldehyde [extracellular]

2830. phenylacetaldehyde transport (reversible)
   phenylacetaldehyde [extracellular] → phenylacetaldehyde [cytoplasm]

2831. phenylacetaldehyde transport
   phenylacetaldehyde [cytoplasm] → phenylacetaldehyde [mitochondrion]

2832. phenylacetaldehyde transport (reversible)
   phenylacetaldehyde [mitochondrion] → phenylacetaldehyde [cytoplasm]

2833. protoporphyrinogen IX transport
   protoporphyrinogen [cytoplasm] → protoporphyrinogen [mitochondrion]

2834. protoporphyrinogen IX transport (reversible)
   protoporphyrinogen [mitochondrion] → protoporphyrinogen [cytoplasm]

2835. PRPP transport
   PRPP [cytoplasm] → PRPP [mitochondrion]

2836. PRPP transport (reversible)
   PRPP [mitochondrion] → PRPP [cytoplasm]

2837. ATP phosphoribosyltransferase, EC 2.4.2.17
   ATP + PRPP → diphosphate + 5-phosphoribosyl-ATP  (cytoplasm)
   Note: NOTES: added after Gapfilling;

2838. phosphoribosyl-ATP pyrophosphatase, EC 1.1.1.23, 3.5.4.19, 3.6.1.31
   H2O + 5-phosphoribosyl-ATP → diphosphate + H+ + 1-(5-phosphoribosyl)-5'-AMP  (cytoplasm)
   Note: NOTES: added after Gapfilling;

2839. phosphoribosyl-AMP cyclohydrolase, EC 1.1.1.23, 3.5.4.19, 3.6.1.31
   H2O + 1-(5-phosphoribosyl)-5'-AMP → 1-(5-phospho-D-ribosyl)-5-[(5-phospho-D-ribosylamino)methylideneamino]imidazole-4-carboxamide  (cytoplasm)
   Note: NOTES: added after Gapfilling;

2840. pyridoxamine kinase
   ATP + pyridoxamine → ADP + H+ + pyridoxamine 5'-phosphate  (cytoplasm)

2841. pyridoxamine phosphatase
   H2O + pyridoxamine 5'-phosphate → phosphate + pyridoxamine  (cytoplasm)

2842. squalene transport
   squalene [cytoplasm] → squalene [endoplasmic reticulum]

2843. squalene transport (reversible)
   squalene [endoplasmic reticulum] → squalene [cytoplasm]

2844. squalene-2,3-epoxide transport
   (S)-2,3-epoxysqualene [endoplasmic reticulum] → (S)-2,3-epoxysqualene [cytoplasm]

2845. squalene-2,3-epoxide transport (reversible)
   (S)-2,3-epoxysqualene [cytoplasm] → (S)-2,3-epoxysqualene [endoplasmic reticulum]

2846. thymidine kinase (ATP:thymidine)
   ATP + thymidine → ADP + dTMP + H+  (cytoplasm)

2847. thymidine transport
   thymidine [extracellular] → thymidine [cytoplasm]

2848. thymidine transport (reversible)
   thymidine [cytoplasm] → thymidine [extracellular]

2849. trehalose vacuolar transport
   trehalose [cytoplasm] → trehalose [vacuole]

2850. trehalose vacuolar transport (reversible)
   trehalose [vacuole] → trehalose [cytoplasm]

2851. tryptophol transport
   tryptophol [cytoplasm] → tryptophol [extracellular]

2852. tryptophol transport (reversible)
   tryptophol [extracellular] → tryptophol [cytoplasm]

2853. tryptophol transport
   tryptophol [cytoplasm] → tryptophol [mitochondrion]

2854. tryptophol transport (reversible)
   tryptophol [mitochondrion] → tryptophol [cytoplasm]

2855. xanthine transport
   9H-xanthine [extracellular] → 9H-xanthine [cytoplasm]

2856. xanthine transport (reversible)
   9H-xanthine [cytoplasm] → 9H-xanthine [extracellular]

2857. 14-demethyllanosterol transport
   14-demethyllanosterol [extracellular] → 14-demethyllanosterol [cytoplasm]

2858. 14-demethyllanosterol transport (reversible)
   14-demethyllanosterol [cytoplasm] → 14-demethyllanosterol [extracellular]

2859. butyrate (n-C4:0) transport
   butyrate [extracellular] → butyrate [cytoplasm]
   Genes: I2H4Y2_TETBL or I2H741_TETBL or I2H4Y1_TETBL or I2H7L2_TETBL

2860. butyrate (n-C4:0) transport, cytoplasm-peroxisome
   butyrate [cytoplasm] → butyrate [peroxisome]

2861. butyrate (n-C4:0) transport, cytoplasm-peroxisome (reversible)
   butyrate [peroxisome] → butyrate [cytoplasm]

2862. butyrate (n-C4:0) transport (reversible)
   butyrate [cytoplasm] → butyrate [extracellular]
   Genes: I2H4Y2_TETBL or I2H741_TETBL or I2H4Y1_TETBL or I2H7L2_TETBL

2863. hexanoate (n-C6:0) transport
   hexanoate [extracellular] → hexanoate [cytoplasm]
   Genes: I2H4Y2_TETBL or I2H741_TETBL or I2H4Y1_TETBL or I2H7L2_TETBL

2864. hexanoate (n-C6:0) transport, cytoplasm-peroxisome
   hexanoate [cytoplasm] → hexanoate [peroxisome]

2865. hexanoate (n-C6:0) transport, cytoplasm-peroxisome (reversible)
   hexanoate [peroxisome] → hexanoate [cytoplasm]

2866. hexanoate (n-C6:0) transport (reversible)
   hexanoate [cytoplasm] → hexanoate [extracellular]
   Genes: I2H4Y2_TETBL or I2H741_TETBL or I2H4Y1_TETBL or I2H7L2_TETBL

2867. lysoPC acyltransferase (1-16:0, 2-16:1), mitochondrial membrane
   1-acylglycerophosphocholine (16:0) + palmitoleoyl-CoA(4-) → phosphatidylcholine (1-16:0, 2-16:1) + CoA  (mitochondrial membrane)

2868. phosphatidylcholine (1-16:0, 2-16:1) transport, ER membrane-mitochondrial membrane (reversible)
   phosphatidylcholine (1-16:0, 2-16:1) [mitochondrial membrane] → phosphatidylcholine (1-16:0, 2-16:1) [endoplasmic reticulum membrane]

2869. phosphatidylcholine (1-16:0, 2-16:1) transport, ER membrane-lipid particle
   phosphatidylcholine (1-16:0, 2-16:1) [endoplasmic reticulum membrane] → phosphatidylcholine (1-16:0, 2-16:1) [lipid particle]

2870. phosphatidylcholine (1-16:0, 2-16:1) transport, ER membrane-lipid particle (reversible)
   phosphatidylcholine (1-16:0, 2-16:1) [lipid particle] → phosphatidylcholine (1-16:0, 2-16:1) [endoplasmic reticulum membrane]

2871. phosphatidylcholine (1-16:0, 2-16:1) transport, ER membrane-mitochondrial membrane
   phosphatidylcholine (1-16:0, 2-16:1) [endoplasmic reticulum membrane] → phosphatidylcholine (1-16:0, 2-16:1) [mitochondrial membrane]

2872. phosphatidylcholine (1-16:0, 2-16:1) transport, ER membrane-cell envelope
   phosphatidylcholine (1-16:0, 2-16:1) [endoplasmic reticulum membrane] → phosphatidylcholine (1-16:0, 2-16:1) [cell envelope]

2873. phosphatidylcholine (1-16:0, 2-16:1) transport, ER membrane-cell envelope (reversible)
   phosphatidylcholine (1-16:0, 2-16:1) [cell envelope] → phosphatidylcholine (1-16:0, 2-16:1) [endoplasmic reticulum membrane]

2874. lysoPC acyltransferase (1-16:0, 2-18:1), mitochondrial membrane
   1-acylglycerophosphocholine (16:0) + oleoyl-CoA → phosphatidylcholine (1-16:0, 2-18:1) + CoA  (mitochondrial membrane)

2875. phosphatidylcholine (1-16:0, 2-18:1) transport, ER membrane-mitochondrial membrane (reversible)
   phosphatidylcholine (1-16:0, 2-18:1) [mitochondrial membrane] → phosphatidylcholine (1-16:0, 2-18:1) [endoplasmic reticulum membrane]

2876. phosphatidylcholine (1-16:0, 2-18:1) transport, ER membrane-lipid particle
   phosphatidylcholine (1-16:0, 2-18:1) [endoplasmic reticulum membrane] → phosphatidylcholine (1-16:0, 2-18:1) [lipid particle]

2877. phosphatidylcholine (1-16:0, 2-18:1) transport, ER membrane-lipid particle (reversible)
   phosphatidylcholine (1-16:0, 2-18:1) [lipid particle] → phosphatidylcholine (1-16:0, 2-18:1) [endoplasmic reticulum membrane]

2878. phosphatidylcholine (1-16:0, 2-18:1) transport, ER membrane-mitochondrial membrane
   phosphatidylcholine (1-16:0, 2-18:1) [endoplasmic reticulum membrane] → phosphatidylcholine (1-16:0, 2-18:1) [mitochondrial membrane]

2879. phosphatidylcholine (1-16:0, 2-18:1) transport, ER membrane-cell envelope
   phosphatidylcholine (1-16:0, 2-18:1) [endoplasmic reticulum membrane] → phosphatidylcholine (1-16:0, 2-18:1) [cell envelope]

2880. phosphatidylcholine (1-16:0, 2-18:1) transport, ER membrane-cell envelope (reversible)
   phosphatidylcholine (1-16:0, 2-18:1) [cell envelope] → phosphatidylcholine (1-16:0, 2-18:1) [endoplasmic reticulum membrane]

2881. lysoPC acyltransferase (1-16:1, 2-16:1), mitochondrial membrane
   1-acylglycerophosphocholine (16:1) + palmitoleoyl-CoA(4-) → phosphatidylcholine (1-16:1, 2-16:1) + CoA  (mitochondrial membrane)

2882. phosphatidylcholine (1-16:1, 2-16:1) transport, ER membrane-mitochondrial membrane (reversible)
   phosphatidylcholine (1-16:1, 2-16:1) [mitochondrial membrane] → phosphatidylcholine (1-16:1, 2-16:1) [endoplasmic reticulum membrane]

2883. phosphatidylcholine (1-16:1, 2-16:1) transport, ER membrane-lipid particle
   phosphatidylcholine (1-16:1, 2-16:1) [endoplasmic reticulum membrane] → phosphatidylcholine (1-16:1, 2-16:1) [lipid particle]

2884. phosphatidylcholine (1-16:1, 2-16:1) transport, ER membrane-lipid particle (reversible)
   phosphatidylcholine (1-16:1, 2-16:1) [lipid particle] → phosphatidylcholine (1-16:1, 2-16:1) [endoplasmic reticulum membrane]

2885. phosphatidylcholine (1-16:1, 2-16:1) transport, ER membrane-mitochondrial membrane
   phosphatidylcholine (1-16:1, 2-16:1) [endoplasmic reticulum membrane] → phosphatidylcholine (1-16:1, 2-16:1) [mitochondrial membrane]

2886. phosphatidylcholine (1-16:1, 2-16:1) transport, ER membrane-cell envelope
   phosphatidylcholine (1-16:1, 2-16:1) [endoplasmic reticulum membrane] → phosphatidylcholine (1-16:1, 2-16:1) [cell envelope]

2887. phosphatidylcholine (1-16:1, 2-16:1) transport, ER membrane-cell envelope (reversible)
   phosphatidylcholine (1-16:1, 2-16:1) [cell envelope] → phosphatidylcholine (1-16:1, 2-16:1) [endoplasmic reticulum membrane]